Glycerol fermentation in Schizopora paradoxa

Class: Polyol metabolism. Proteins placed by automatic annotation (unreviewed entries).

Sub-pathway: glycerone phosphate from glycerol (oxidative route)
Step 2 of 2: glycerone kinase (EC 2.7.1.29); triokinase (EC 2.7.1.28). Genes: SCHPADRAFT_904859 (A0A0H2RTE2), SCHPADRAFT_828632 (A0A0H2RU99)
  dihydroxyacetone + ATP = dihydroxyacetone phosphate + ADP + H(+) [RHEA:15773]
  D-glyceraldehyde + ATP = D-glyceraldehyde 3-phosphate + ADP + H(+) [RHEA:13941]
